MapMan bin: Cell cycle organisation > mitosis and meiosis > sister chromatid separation > cohesin regulator complex
Species: Carica papaya
Database: MapMan bin assignment (PLAZA 5.0)
Identifier: 13.3.4.1
Parent bin: Cell cycle organisation > mitosis and meiosis > sister chromatid separation
Child terms with annotated genes: Cell cycle organisation > mitosis and meiosis > sister chromatid separation > cohesin regulator complex > component SMC1/TTN8 (1); Cell cycle organisation > mitosis and meiosis > sister chromatid separation > cohesin regulator complex > component SMC3/TTN7 (1); Cell cycle organisation > mitosis and meiosis > sister chromatid separation > cohesin regulator complex > mitotic-specific Kleisin-type component SCC1 (2); Cell cycle organisation > mitosis and meiosis > sister chromatid separation > cohesin regulator complex > meiotic-specific Kleisin-type component SYN1 (1); Cell cycle organisation > mitosis and meiosis > sister chromatid separation > cohesin regulator complex > component SCC3 (1)

Cell cycle organisation > mitosis and meiosis > sister chromatid separation > cohesin regulator complex > component SMC1/TTN8 (1):
- Cpa.g.sc50.12

Cell cycle organisation > mitosis and meiosis > sister chromatid separation > cohesin regulator complex > component SMC3/TTN7 (1):
Cpa.g.sc103.58

Cell cycle organisation > mitosis and meiosis > sister chromatid separation > cohesin regulator complex > mitotic-specific Kleisin-type component SCC1 (2):
Cpa.g.sc295.4, Cpa.g.sc657.1

Cell cycle organisation > mitosis and meiosis > sister chromatid separation > cohesin regulator complex > meiotic-specific Kleisin-type component SYN1 (1):
Cpa.g.sc19.141

Cell cycle organisation > mitosis and meiosis > sister chromatid separation > cohesin regulator complex > component SCC3 (1):
- Cpa.g.sc9.149
